Pathway: Monoterpenoid biosynthesis - Carya illinoinensis (pecan)
KEGG pathway cill00902
Organism: Carya illinoinensis (pecan) (Eukaryotes > Plants > Eudicots > Walnut family)
Projected from a reference pathway through KEGG orthologs, so not all of it need apply to this organism.
Class: Metabolism > Metabolism of terpenoids and polyketides

Monoterpenoids (C10 terpenoids) are a group of terpenoids consisting of two isoprene units. They are derived from geranyl diphosphate (GPP). Most monoterpenoids are volatile oils with highly distinctive aromas and flavors, such as essential oils, turpentine, and oleoresins of coniferous plants. This map shows some examples. The monoterpene ketone l-menthone is specifically converted to l-menthol and d-neomenthol in mature peppermint leaves. The iridoids constitute a family of highly oxygenated monoterpenes, mixtures of which are present in many medicinal plants, such as valerian. They are derived from geraniol or nerol via oxidation of a terminal methyl group. The cyclopentane ring of loganin can itself be cleaved in a further P450-dependent step, leading to secologanin, which provides the carbon skeleton for many powerfully bioactive secondary metabolites of indole alkaloids.

[Reactions]
(6E)-8-Hydroxygeraniol => (6E)-8-Oxogeranial. (6E)-8-Hydroxygeraniol + 2 NADP+ <=> (6E)-8-Oxogeranial + 2 NADPH + 2 H+ (R08499, EC 1.1.1.324). Catalysed by 8-hydroxygeraniol dehydrogenase: 122274147, 122315253, 122319192, 122319194, 122319195, 122319297, 122319298, 122319299, 122319300.
(-)-Menthone => (+)-Neomenthol. (+)-Neomenthol + NADP+ <=> (-)-Menthone + NADPH + H+ (R02548, EC 1.1.1.208). Catalysed by (+)-neomenthol dehydrogenase: 122279838, 122289987, 122289988, 122291515, 122291626, 122298378, 122309583, 122309606.

[Compounds on the reference map, across all species]
Geranyl diphosphate; (-)-Menthol; (S)-Limonene; (+)-Neomenthol; (+)-Camphor; (-)-Menthone; 6-Oxocineole; (-)-trans-Carveol; (-)-trans-Isopiperitenol; Loganin; Geraniol; Loganate; (+)-Borneol; (-)-Carvone; Secologanin; Secologanate; (-)-endo-Fenchol; (-)-Perillyl alcohol; Sabinene hydrate; (-)-Isopiperitenone; 6-endo-Hydroxycineole; (+)-Bornyl diphosphate; (6E)-8-Hydroxylinalool; 1,6,6-Trimethyl-2,7-dioxabicyclo[3.2.2]nonan-3-one; 4,5-Dihydro-5,5-dimethyl-4-(3-oxobutyl)furan-2(3H)-one; Iridotrial; Deoxyloganin; Myrcene; (R)-Limonene; (+)-Camphene; (-)-Camphene; (-)-beta-Pinene; (-)-alpha-Pinene; Asperuloside; Gentiopicrin; cis-trans-Nepetalactol; 1,8-Cineole; Pulegone; (+)-3-Carene; (+)-(S)-Carvone; (-)-Linalool; (+)-Linalool; (-)-alpha-Terpineol; (+)-trans-Carveol; 7-Deoxyloganate; 10-Deoxygeniposidic acid; Geniposidic acid; (+)-cis-Isopulegone; (+)-Isomenthone; (6E)-8-Hydroxygeraniol; (6E)-8-Oxogeranial; (+)-Menthofuran; (4R,7S)-7-Isopropyl-4-methyloxepan-2-one; (6E)-8-Oxolinalool; 7-Deoxyloganetate; 7-Deoxyloganetin; (R)-Ipsdienol; Ipsdienone; Geranyl phosphate; 7-Deoxyloganetic alcohol; (S)-8-Oxocitronellyl enol

[Related pathways]
Terpenoid backbone biosynthesis; Indole alkaloid biosynthesis
